Organism: Capsicum annuum
Source: MapMan bin assignment (PLAZA 5.0)

ATP sulfurylase (4):
CAN.G1435.2, CAN.G190.7, CAN.G638.87, CAN.G638.89

Adenosine phosphosulfate kinase (3):
CAN.G1075.33, CAN.G128.62, CAN.G775.9

(phospho)adenosine phosphosulfate reductase (7):
CAN.G753.7, CAN.G39.4, CAN.G753.8, CAN.G404.65, CAN.G1014.3, CAN.G404.66, CAN.G404.68

Fd-dependent sulfite reductase (1):
CAN.G1114.4

MapMan bin: Nutrient uptake > sulfur assimilation > sulfate assimilation
Identifier: 25.2.1
Parent bin: Nutrient uptake > sulfur assimilation
Child terms with annotated genes: Nutrient uptake > sulfur assimilation > sulfate assimilation > ATP sulfurylase (APS) (4); Nutrient uptake > sulfur assimilation > sulfate assimilation > adenosine phosphosulfate kinase (APK) (3); Nutrient uptake > sulfur assimilation > sulfate assimilation > (phospho)adenosine phosphosulfate reductase (APR) (7); Nutrient uptake > sulfur assimilation > sulfate assimilation > Fd-dependent sulfite reductase (SIR) (1)
